# Hspa12a
Organism: Rattus norvegicus (translated from human by orthology)
Evidence: text mining, prediction, high-throughput screens or automatic expansion of pathway diagrams; not curated as such by hand
Identifier: A0A8I6A691

Text-mined or predicted regulation:
- Transcription factors without a cited paper, each regulates transcription of Hspa12a: A0A8I5ZMQ8, Esr1, Ets1, Foxa1, Gata3, Hnf4a, Mitf, Tfap2c, Tp53 [PAZAR, DoRothEA confidence D]